Phenylalanine metabolism - Rubrivivax benzoatilyticus
KEGG pathway rbn00360
Organism: Rubrivivax benzoatilyticus (Prokaryotes > Bacteria > Betaproteobacteria > Rubrivivax)
Derived from the reference map by orthology, which does not show that the pathway is active here.
Class: Metabolism > Amino acid metabolism

Reactions:
  Phenylacetic acid => Phenylacetyl-CoA. ATP + Phenylacetic acid + CoA <=> AMP + Diphosphate + Phenylacetyl-CoA (R02539, EC 6.2.1.30). Catalysed by phenylacetate-CoA ligase: RBXJA2T_04933.
  5-Carboxy-2-pentenoyl-CoA => (3S)-3-Hydroxyadipyl-CoA. 5-Carboxy-2-pentenoyl-CoA + H2O <=> (3S)-3-Hydroxyadipyl-CoA (R06942, EC 4.2.1.17). Catalysed by enoyl-CoA hydratase: RBXJA2T_06725.
  Phenylpyruvate <=> L-Phenylalanine. L-Phenylalanine + 2-Oxoglutarate <=> Phenylpyruvate + L-Glutamate (R00694, EC 2.6.1.57, 2.6.1.9). Catalysed by histidinol-phosphate aminotransferase: RBXJA2T_15473, RBXJA2T_19511; aromatic-amino-acid transaminase: RBXJA2T_12582, RBXJA2T_18909.
  D-Phenylalanine => Phenylpyruvate. D-Phenylalanine + H2O + Quinone <=> Phenylpyruvate + Ammonia + Hydroquinone (R01374, EC 1.4.5.1). Catalysed by D-amino-acid dehydrogenase: RBXJA2T_17991, RBXJA2T_18253.
  Phenylpyruvate => 2-Hydroxyphenylacetate. Phenylpyruvate + Oxygen <=> 2-Hydroxyphenylacetate + CO2 (R01372, EC 1.13.11.27). Catalysed by 4-hydroxyphenylpyruvate dioxygenase: RBXJA2T_15987.
  D-Phenylalanine <=> Phenylpyruvate. D-Phenylalanine + 2-Oxoglutarate <=> Phenylpyruvate + D-Glutamate (R01582, EC 2.6.1.21). Catalysed by D-alanine transaminase: RBXJA2T_16242.
  2-Phenylacetamide => Phenylacetic acid. 2-Phenylacetamide + H2O <=> Phenylacetic acid + Ammonia (R02540, EC 3.5.1.4). Catalysed by amidase: RBXJA2T_12772, RBXJA2T_13279.
  L-Phenylalanine => 2-Phenylacetamide. L-Phenylalanine + Oxygen <=> 2-Phenylacetamide + CO2 (R00698, EC 1.11.1.21). Catalysed by catalase-peroxidase: RBXJA2T_18478.
  L-Phenylalanine => L-Tyrosine. Tetrahydrobiopterin + L-Phenylalanine + Oxygen <=> Dihydrobiopterin + L-Tyrosine + H2O (R01795, EC 1.14.16.1). Catalysed by phenylalanine-4-hydroxylase: phhA (RBXJA2T_01665).
